EMBL GEMs Oceanicola granulosus HTCC2516: Arginine and proline metabolism
Organism: Oceanicola granulosus HTCC2516
35 reactions and 30 genes.
The model file names no subsystems; reactions are grouped by the subsystem or pathway that their identifiers have in BiGG, VMH, KEGG or MetaCyc, so a group may be only a fragment of its pathway.

- N2-Acetyl-L-ornithine + H2O → Acetate + Ornithine in the cytosol. Acetylornithine deacetylase (EC 3.5.1.16), encoded by WP_007256356.1 or WP_007256825.1.
- Carbamoyl phosphate + Ornithine ⇌ L-Citrulline + H+ + Phosphate in the cytosol. Ornithine carbamoyltransferase (EC 2.1.3.3), encoded by WP_007256350.1.
- L-Aspartate + ATP + L-Citrulline → AMP + N(omega)-(L-Arginino)succinate + H+ + Diphosphate in the cytosol. Argininosuccinate synthase (EC 6.3.4.5), encoded by WP_007255796.1.
- N(omega)-(L-Arginino)succinate ⇌ L-Arginine + Fumarate in the cytosol. Argininosuccinate lyase (EC 4.3.2.1), encoded by WP_040615052.1.
- L-Arginine + Pyruvate ⇌ L-Alanine + 2-Oxoarginine in the cytosol. L Arginine pyruvate transaminase (EC 2.6.1.84), encoded by WP_007253634.1.
- H+ + 2-Oxoarginine → CO2 + 4-Guanidinobutanal in the cytosol. Oxoarginine decarboxylase (EC 4.1.1.75), no gene assigned.
- H2O + Nicotinamide adenine dinucleotide + 4-Guanidinobutanal → 2 H+ + Nicotinamide adenine dinucleotide - reduced + 4 Guanidinobutanoate in the cytosol. 4 Guanidinobutanoate (EC 1.2.1.54), no gene assigned.
- H2O + 4 Guanidinobutanoate → 4-Aminobutanoate + Urea in the cytosol. 4-Guanidinobutanoate amidinohydrolase (EC 3.5.3.7), encoded by WP_007256066.1.
- Ornithine → Ammonium + L-Proline in the cytosol. Ornithine cyclodeaminase (EC 4.3.1.12), encoded by WP_007254436.1 or WP_007256785.1.
- Flavin adenine dinucleotide oxidized + L-Proline → 1-Pyrroline-5-carboxylate + Flavin adenine dinucleotide reduced + H+ in the cytosol. Proline dehydrogenase (EC 1.5.99.8), encoded by WP_007254807.1.
- 1-Pyrroline-5-carboxylate + 2 H2O + Nicotinamide adenine dinucleotide → L-Glutamate + H+ + Nicotinamide adenine dinucleotide - reduced in the cytosol. 1-pyrroline-5-carboxylate dehydrogenase (EC 1.5.1.12), encoded by WP_007254807.1.
- Acetyl-CoA + L-Glutamate → N-Acetyl-L-glutamate + Coenzyme A + H+ in the cytosol. N-acetylglutamate synthase (EC 2.3.1.1), encoded by WP_007255747.1.
- N-Acetyl-L-glutamate + ATP → N-Acetyl-L-glutamyl 5-phosphate + ADP in the cytosol. Acetylglutamate kinase (EC 2.7.2.8), encoded by WP_040615024.1.
- N-Acetyl-L-glutamate 5-semialdehyde + Nicotinamide adenine dinucleotide phosphate + Phosphate ⇌ N-Acetyl-L-glutamyl 5-phosphate + H+ + Nicotinamide adenine dinucleotide phosphate - reduced in the cytosol. N-acetyl-g-glutamyl-phosphate reductase (EC 1.2.1.38), no gene assigned.
- N2-Acetyl-L-ornithine + 2-Oxoglutarate ⇌ N-Acetyl-L-glutamate 5-semialdehyde + L-Glutamate in the cytosol. Acetylornithine transaminase (EC 2.6.1.11), encoded by WP_007256349.1.
- N-Acetyl-L-glutamate 5-semialdehyde + H2O → Acetate + L-Glutamate 5-semialdehyde in the cytosol. N-acetylornithine deacetylase, encoded by WP_007256356.1 or WP_007256825.1.
- L-Glutamate 5-semialdehyde → 1-Pyrroline-5-carboxylate + H+ + H2O in the cytosol. L-glutamate 5-semialdehyde dehydratase (spontaneous), spontaneous (no gene).
- 1-Pyrroline-5-carboxylate + 2 H+ + Nicotinamide adenine dinucleotide phosphate - reduced → Nicotinamide adenine dinucleotide phosphate + L-Proline in the cytosol. Pyrroline-5-carboxylate reductase (EC 1.5.1.2), encoded by WP_007256376.1.
- 1-Pyrroline-5-carboxylate + 2 H+ + Nicotinamide adenine dinucleotide - reduced → Nicotinamide adenine dinucleotide + L-Proline in the cytosol. Pyrroline-5-carboxylate reductase(nadh) (EC 1.5.99.8), encoded by WP_007256376.1.
- ATP + L-Glutamate → ADP + L-Glutamate 5-phosphate in the cytosol. Glutamate 5-kinase (EC 2.7.2.11), encoded by WP_007254323.1.
- L-Glutamate 5-phosphate + H+ + Nicotinamide adenine dinucleotide phosphate - reduced → L-Glutamate 5-semialdehyde + Nicotinamide adenine dinucleotide phosphate + Phosphate in the cytosol. Glutamate-5-semialdehyde dehydrogenase (EC 1.2.1.41), encoded by WP_007254321.1.
- L-Glutamate + 2-keto-4-methylthiobutyrate → 2-Oxoglutarate + L-Methionine in the cytosol. 2-keto-4-methylthiobutyrate transamination (EC 2.6.1.5, 2.6.1.57), encoded by WP_007255297.1.
- 2-Oxoglutarate + Ornithine → L-Glutamate + L-Glutamate 5-semialdehyde in the cytosol. Ornithine transaminase (EC 2.6.1.13), encoded by WP_007256349.1.
- 2-Oxoglutarate + Putrescine → 4-Aminobutanal + L-Glutamate in the cytosol. Putrescine Transaminase (EC 2.6.1.82), no gene assigned.
- 4-Aminobutanal + H2O + Nicotinamide adenine dinucleotide → 4-Aminobutanoate + 2 H+ + Nicotinamide adenine dinucleotide - reduced in the cytosol. Aminobutyraldehyde dehydrogenase (EC 1.2.1.3), encoded by WP_007255104.1.
- H+ + Ornithine → CO2 + Putrescine in the cytosol. Ornithine Decarboxylase (EC 4.1.1.17), encoded by WP_083788616.1.
- Agmatine + H2O → Putrescine + Urea in the cytosol. Agmatinase (EC 3.5.3.11), encoded by WP_007257252.1.
- H2O + L-Prolinylglycine → Glycine + L-Proline in the cytosol. Aminopeptidase (pro-gly), encoded by WP_007254498.1 or WP_007254706.1 or WP_007255477.1.
- 2 ATP + L-Glutamine + H2O + Bicarbonate → 2 ADP + Carbamoyl phosphate + L-Glutamate + 2 H+ + Phosphate in the cytosol. Carbamoyl-phosphate synthase (glutamine-hydrolysing) (EC 6.3.5.5), encoded by WP_007254993.1 or WP_040615868.1 or (WP_007254993.1 and WP_040615868.1).
- 5-Methylthio-D-ribose + ATP → ADP + H+ + 5-Methylthio-5-deoxy-D-ribose 1-phosphate in the cytosol. 5-methylthioribose kinase (EC 2.7.1.100), encoded by WP_007256187.1.
- 5-Methylthio-5-deoxy-D-ribose 1-phosphate ⇌ 5-Methylthio-5-deoxy-D-ribulose 1-phosphate in the cytosol. 5-methylthioribose-1-phosphate isomerase (EC 5.3.1.23), encoded by WP_007253677.1 or WP_007256186.1 or WP_007256187.1.
- 5-Methylthio-5-deoxy-D-ribulose 1-phosphate → H2O + 2,3-diketo-5-methylthio-1-phosphopentane in the cytosol. 5-Methylthio-5-deoxy-D-ribulose 1-phosphate dehydratase (EC 4.2.1.109), no gene assigned.
- H2O + O2 + 2,3-diketo-5-methylthio-1-phosphopentane → Formate + 2 H+ + Phosphate + 2-keto-4-methylthiobutyrate in the cytosol. 2,3-diketo-5-methylthio-1-phosphopentane degradation reaction, no gene assigned.
- H2O + Nicotinamide adenine dinucleotide + Succinic semialdehyde → 2 H+ + Nicotinamide adenine dinucleotide - reduced + Succinate in the cytosol. Succinate-semialdehyde dehydrogenase (NAD) (EC 1.2.1.24), encoded by WP_007255114.1 or WP_007257029.1.
- H2O + Nicotinamide adenine dinucleotide phosphate + Succinic semialdehyde → 2 H+ + Nicotinamide adenine dinucleotide phosphate - reduced + Succinate in the cytosol. Succinate-semialdehyde dehydrogenase (NADP) (EC 1.2.1.79), encoded by WP_007255114.1.

Genes: WP_007255104.1, WP_040615024.1, WP_007255747.1, WP_007256356.1, WP_007256825.1, WP_007256349.1, WP_007257252.1, WP_007254498.1, WP_007254706.1, WP_007255477.1, WP_040615052.1, WP_007255796.1, WP_007253634.1, WP_007254993.1, WP_040615868.1, WP_007254321.1, WP_007254323.1, WP_007256066.1, WP_007253677.1, WP_007256186.1, WP_007256187.1, WP_007256350.1, WP_007254436.1, WP_007256785.1, WP_083788616.1, WP_007254807.1, WP_007256376.1, WP_007255114.1, WP_007257029.1, WP_007255297.1